Pseudomonas migulae HY-2

Carbohydrate-active enzymes of this genome, by CAZy family (locus or protein name [GenBank protein]).
Taxonomy ID: 78543
Lineage: cellular organisms; Bacteria; Pseudomonadati; Pseudomonadota; Gammaproteobacteria; Pseudomonadales; Pseudomonadaceae; Pseudomonas; Pseudomonas fluorescens group
Glycoside Hydrolases (GH) in 34 proteins; GlycosylTransferases (GT) in 49 proteins; Polysaccharide Lyases (PL) in 2 proteins; Carbohydrate Esterases (CE) in 3 proteins; Auxiliary Activitys (AA) in 1 proteins; Carbohydrate-Binding Modules (CBM) in 9 proteins

GH3
  ACF6ZU_27325 [XIE44302.1]
  ACF6ZU_19290 (BglX) [XIE42790.1]
  ACF6ZU_21995 (NagZ) [XIE43307.1]
  ACF6ZU_27330 [XIE44303.1]
GH13
  ACF6ZU_28010 (TreS) [XIE44436.1]
  ACF6ZU_28015 [XIE44437.1]
  ACF6ZU_01160 (TreS) [XIE45005.1]
  ACF6ZU_27945 [XIE44424.1]
GH15
  ACF6ZU_03610 [XIE45468.1]
GH17
  ACF6ZU_20810 [XIE43085.1]
GH17+GT2
  ACF6ZU_18390 [XIE42616.1]
GH19
  ACF6ZU_00010 [XIE44787.1]
  ACF6ZU_18705 [XIE42675.1]
GH23
  ACF6ZU_21930 [XIE43294.1]
  ACF6ZU_29450 [XIE44711.1]
  ACF6ZU_02565 [XIE45273.1]
  ACF6ZU_06990 (MltF) [XIE46091.1]
  ACF6ZU_23085 [XIE43506.1]
  ACF6ZU_29855 [XIE44782.1]
GH23+CBM50+CBM50
  ACF6ZU_28440 [XIE44521.1]
GH33
  ACF6ZU_27425 [XIE44322.1]
GH50
  ACF6ZU_18990 [XIE42730.1]
GH73
  ACF6ZU_20335 (FlgJ) [XIE42991.1]
GH77
  ACF6ZU_27940 (MalQ) [XIE44423.1]
GH102
  ACF6ZU_10655 [XIE46768.1]
GH103
  ACF6ZU_09125 [XIE46481.1]
  ACF6ZU_09160 (MltB) [XIE46488.1]
GH148
  ACF6ZU_23630 [XIE43612.1]
GH166+CE21
  ACF6ZU_16445 [XIE42242.1]
GH186
  ACF6ZU_18135 [XIE42566.1]
  ACF6ZU_14495 [XIE47489.1]
GT1
  ACF6ZU_22735 [XIE43438.1]
  ACF6ZU_22765 [XIE43444.1]
GT2
  ACF6ZU_06825 [XIE46058.1]
  ACF6ZU_17535 (Alg8) [XIE42452.1]
  ACF6ZU_02935 [XIE45341.1]
  ACF6ZU_20390 [XIE43002.1]
  ACF6ZU_23690 [XIE43623.1]
  ACF6ZU_23665 [XIE43618.1]
  ACF6ZU_08285 [XIE46326.1]
  ACF6ZU_27735 (ArnC) [XIE44383.1]
  ACF6ZU_14875 [XIE47559.1]
  ACF6ZU_15120 [XIE47603.1]
  ACF6ZU_23675 [XIE43620.1]
  ACF6ZU_27975 [XIE44429.1]
  ACF6ZU_14500 (MdoH) [XIE47490.1]
  ACF6ZU_22035 [XIE43315.1]
GT2+GT2
  ACF6ZU_20350 [XIE42994.1]
GT2+GTnc
  ACF6ZU_20460 [XIE43016.1]
GT4
  ACF6ZU_15055 [XIE47590.1]
  ACF6ZU_06190 [XIE47621.1]
  ACF6ZU_08360 [XIE46339.1]
  ACF6ZU_15095 [XIE47598.1]
  ACF6ZU_15115 [XIE47602.1]
  ACF6ZU_08355 [XIE46338.1]
  ACF6ZU_23685 [XIE43622.1]
  ACF6ZU_16470 (PelF) [XIE42247.1]
  ACF6ZU_23650 [XIE47731.1]
  ACF6ZU_17195 [XIE42385.1]
GT5
  ACF6ZU_27930 (GlgA) [XIE44421.1]
GT9
  ACF6ZU_15045 (WaaF) [XIE47588.1]
  ACF6ZU_15050 (WaaC) [XIE47589.1]
GT19
  ACF6ZU_18505 (LpxB) [XIE42638.1]
GT26
  ACF6ZU_23695 [XIE43624.1]
GT28
  ACF6ZU_07315 (MurG) [XIE46152.1]
GT30
  ACF6ZU_15180 (WaaA) [XIE42004.1]
GT35
  ACF6ZU_14370 [XIE47467.1]
GT51
  ACF6ZU_14655 [XIE47683.1]
  ACF6ZU_10950 (MtgA) [XIE46827.1]
  ACF6ZU_08045 (MrcB) [XIE46280.1]
GT83
  ACF6ZU_27750 (ArnT) [XIE44386.1]
GT104
  ACF6ZU_02465 (EarP) [XIE45253.1]
GT119
  ACF6ZU_07320 (FtsW) [XIE46153.1]
  ACF6ZU_09165 (RodA) [XIE47646.1]
GT121
  ACF6ZU_15125 [XIE41993.1]
GTnc
  ACF6ZU_16495 [XIE42252.1]
  ACF6ZU_08390 (PseG) [XIE46345.1]
  ACF6ZU_20405 (PseG) [XIE43005.1]
PL5
  ACF6ZU_17505 [XIE42446.1]
PL7
  ACF6ZU_10595 [XIE46756.1]
CE4
  ACF6ZU_02310 (PuuE) [XIE45225.1]
CE11
  ACF6ZU_07285 (LpxC) [XIE46146.1]
AA10+CBM73
  ACF6ZU_14715 (GbpA) [XIE47530.1]
CBM48+GH13
  ACF6ZU_27955 (GlgX) [XIE44426.1]
  ACF6ZU_27935 (TreZ) [XIE44422.1]
  ACF6ZU_28005 (GlgB) [XIE44435.1]
CBM50
  ACF6ZU_15320 [XIE47688.1]
  ACF6ZU_18590 [XIE42654.1]
  ACF6ZU_13985 (LysM) [XIE47396.1]
  ACF6ZU_12870 [XIE47190.1]